One subsystem of EMBL GEMs Nesterenkonia alba DSM 19423, a genome-scale metabolic model of Nesterenkonia alba DSM 19423: 32 reactions and 17 genes.
The model file names no subsystems; reactions are grouped by the subsystem or pathway that their identifiers have in BiGG, VMH, KEGG or MetaCyc, so a group may be only a fragment of its pathway.

reaction | equation | compartment | EC | gene rule | PMID
Calcium / sodium antiporter (1:1) | Calcium [cytosol] + Sodium [periplasm] ⇌ Sodium [cytosol] + Calcium [periplasm] | several | - | WP_022873569.1 | -
Chloride transport out via proton antiport (2:1) (periplasm) | H+ [cytosol] + 2 Chloride [periplasm] → 2 Chloride [cytosol] + H+ [periplasm] | several | - | - | -
Cobalt (Co+2) ABC transporter (periplasm) | ATP [cytosol] + Co2+ [cytosol] + H2O [cytosol] → ADP [cytosol] + H+ [cytosol] + Phosphate [cytosol] + Co2+ [periplasm] | several | - | WP_022872433.1 | -
Cobalt (Co+2) transport out via proton antiport (periplasm) | Co2+ [cytosol] + H+ [periplasm] → H+ [cytosol] + Co2+ [periplasm] | several | - | WP_022871881.1 | -
Copper (Cu+2) ABC transporter (periplasm) | ATP [cytosol] + Cu2+ [cytosol] + H2O [cytosol] → ADP [cytosol] + H+ [cytosol] + Phosphate [cytosol] + Cu2+ [periplasm] | several | 3.6.3.4 | WP_022872433.1 | -
FMNH2-dependent monooxygenase | Reduced FMN + Isethionic acid + O2 → FMN + Glycolaldehyde + H+ + H2O + Sulfite | cytosol | 1.14.14.5 | WP_022871759.1 | -
FMNH2-dependent monooxygenase (methanesulfonate) | Reduced FMN + Methanesulfonate + O2 → Formaldehyde + FMN + H+ + H2O + Sulfite | cytosol | 1.14.14.5 | WP_022871759.1 | -
FMNH2-dependent monooxygenase (ethanesulfonate) | Ethanesulfonate + Reduced FMN + O2 → Acetaldehyde + FMN + H+ + H2O + Sulfite | cytosol | - | WP_022871759.1 | -
FMNH2-dependent monooxygenase (butanesulfonate) | Butanesulfonate + Reduced FMN + O2 → Butanal + FMN + H+ + H2O + Sulfite | cytosol | 1.14.14.5 | WP_022871759.1 | -
FMNH2-dependent monooxygenase (sulfoacetate) | Reduced FMN + O2 + Sulfoacetate → FMN + Glyoxylate + H+ + H2O + Sulfite | cytosol | - | WP_022871759.1 | -
Iron (II) transport via ABC system (periplasm) | ATP [cytosol] + H2O [cytosol] + Fe2+ [periplasm] → ADP [cytosol] + Fe2+ [cytosol] + H+ [cytosol] + Phosphate [cytosol] | several | - | WP_022871897.1 | -
Fe-enterobactin transport via ABC system (periplasm) | ATP [cytosol] + H2O [cytosol] + Fe-enterobactin [periplasm] → ADP [cytosol] + Fe-enterobactin [cytosol] + H+ [cytosol] + Phosphate [cytosol] | several | 3.6.3.34 | (WP_022871677.1 and WP_022871680.1 and WP_022873251.1 and WP_084709849.1) or (WP_022871677.1 and WP_022872160.1 and WP_022873250.1 and WP_084709849.1) or (WP_022871677.1 and WP_022873250.1 and WP_022873251.1 and WP_084709849.1) | -
Enterochelin Esterase (Fe containing) | Fe-enterobactin + 3 H2O → 3 2,3-dihydroxybenzoylserine + Fe3+ + 3 H+ | cytosol | - | - | -
Fe-enterobactin reduction (Fe(III)-unloading) | FADH2 + 2 Fe-enterobactin → 2 Enterochelin + FAD + 2 Fe2+ + 2 H+ | cytosol | - | - | -
Enterochelin transport (secretion periplasm) | Enterochelin [periplasm] + H+ [periplasm] → H+ [cytosol] + Enterochelin [extracellular space] | several | - | WP_022873103.1 | -
Magnesium (Mg+2) ABC transporter (ubtake, periplasm) | ATP [cytosol] + H2O [cytosol] + Magnesium [periplasm] → ADP [cytosol] + H+ [cytosol] + Magnesium [cytosol] + Phosphate [cytosol] | several | 3.6.3.2 | WP_022871963.1 or WP_022873119.1 or WP_084710224.1 | -
Manganese (Mn+2) transport out via proton antiport (periplasm) | Mn2+ [cytosol] + H+ [periplasm] → H+ [cytosol] + Mn2+ [periplasm] | several | - | WP_022871881.1 | -
Molybdate transport via ABC system (periplasm) | ATP [cytosol] + H2O [cytosol] + Molybdate [periplasm] → ADP [cytosol] + H+ [cytosol] + Molybdate [cytosol] + Phosphate [cytosol] | several | 3.6.3.29 | - | -
Ammonia reversible transport (periplasm) | Ammonium [periplasm] ⇌ Ammonium [cytosol] | several | - | WP_022873479.1 (can also be spontaneous) | -
Phosphate reversible transport via symport (periplasm) | H+ [periplasm] + Phosphate [periplasm] ⇌ H+ [cytosol] + Phosphate [cytosol] | several | - | WP_022873107.1 | -
Salmochelin S4 Fe III transport via ABC system periplasm | ATP [cytosol] + H2O [cytosol] + Salmochelin-S4-Fe-III [periplasm] → ADP [cytosol] + H+ [cytosol] + Phosphate [cytosol] + Salmochelin-S4-Fe-III [cytosol] | several | - | (WP_022871677.1 and WP_022872160.1 and WP_022873250.1 and WP_084709849.1) or (WP_022871677.1 and WP_022873250.1 and WP_022873251.1 and WP_084709849.1) | -
Salmochelin S4 Fe III reduction Fe III unloading | FADH2 + 2 Salmochelin-S4-Fe-III → FAD + 2 Fe2+ + 2 H+ + 2 Salmochelin-S4 | cytosol | - | - | -
Salmochelin S4 transport secretion periplasm | H+ [periplasm] + Salmochelin-S4 [periplasm] → H+ [cytosol] + Salmochelin-S4 [extracellular space] | several | - | - | -
Sulfate transport in via proton symport (periplasm to cytoplasm) | H+ [periplasm] + Sulfate [periplasm] → H+ [cytosol] + Sulfate [cytosol] | several | - | - | -
Zinc (Zn+2) ABC transporter, efflux (periplasm) | ATP [cytosol] + H2O [cytosol] + Zinc [cytosol] → ADP [cytosol] + H+ [cytosol] + Phosphate [cytosol] + Zinc [periplasm] | several | 3.6.3.5 | WP_022872433.1 | -
Zinc (Zn+2) transport out via proton antiport (periplasm) | Zinc [cytosol] + H+ [periplasm] → H+ [cytosol] + Zinc [periplasm] | several | - | WP_022871881.1 | -
Cadmium (Cd+2) ABC transporter (periplasm) | ATP [cytosol] + Cadmium [cytosol] + H2O [cytosol] → ADP [cytosol] + H+ [cytosol] + Phosphate [cytosol] + Cadmium [periplasm] | several | 3.6.3.46 | WP_022872433.1 | -
Cadmium (+2) transport in via permease (no H+) | Cadmium [periplasm] → Cadmium [cytosol] | several | - | - | -
Cadmium (Cd+2) transport out via proton antiport (periplasm) | Cadmium [cytosol] + H+ [periplasm] → H+ [cytosol] + Cadmium [periplasm] | several | - | WP_022871881.1 | -
Nickle (Ni+2) ABC transporter (periplasm) | ATP [cytosol] + H2O [cytosol] + Nickel [cytosol] → ADP [cytosol] + H+ [cytosol] + Phosphate [cytosol] + Nickel [periplasm] | several | 3.6.3.24 | WP_022872433.1 | -
Nickel (+2) transport in via permease (no H+) | Nickel [periplasm] → Nickel [cytosol] | several | - | - | -
Nickle (Ni+2) transport out via proton antiport (periplasm) | Nickel [cytosol] + H+ [periplasm] → H+ [cytosol] + Nickel [periplasm] | several | - | WP_022871881.1 | -

Subsystem: Inorganic Ion Transport and Metabolism